Pathway: Benzoate degradation - Acetilactobacillus jinshanensis
KEGG pathway lji00362
Organism: Acetilactobacillus jinshanensis (Prokaryotes > Bacteria > Bacilli > Acetilactobacillus)
Projected from a reference pathway through KEGG orthologs, so not all of it need apply to this organism.
Class: Metabolism > Xenobiotics biodegradation and metabolism

Reactions:
- Catechol => 2-Hydroxymuconate semialdehyde. Catechol + Oxygen <=> 2-Hydroxymuconate semialdehyde (R00816, EC 1.13.11.2). Catalysed by catechol 2,3-dioxygenase: ELX58_06650.
- Glutaconyl-1-CoA => Crotonoyl-CoA. Glutaconyl-1-CoA <=> Crotonoyl-CoA + CO2 (R03028, EC 1.3.8.6, 7.2.4.5). Catalysed by glutaconyl-CoA/methylmalonyl-CoA decarboxylase subunit gamma: ELX58_05130.
- 3-Sulfocatechol => 2-Hydroxymuconate. 3-Sulfocatechol + Oxygen + H2O <=> 2-Hydroxymuconate + Sulfite (R07795, EC 1.13.11.2). Catalysed by catechol 2,3-dioxygenase: ELX58_06650.
